panAsp_v2 (panAsp-GEM): Alanine, aspartate and glutamate metabolism
Organism: Aspergillus oryzae
4 reactions and 4 genes.

1. L-Aspartate:2-oxoglutarate aminotransferase (OtherAsp_R00355), EC 2.6.1.1
   2-oxoglutarate + L-aspartate <=> L-glutamate + oxaloacetate  (cytoplasm)
   Genes: cluster_10848
   Note: Added from OtherAsp via addRxnsAndMets()

2. L-glutamate 1-carboxy-lyase (4-aminobutanoate-forming) (OtherAsp_R00261), EC 4.1.1.15
   L-glutamate <=> CO2 + 4-Aminobutanoate  (cytoplasm)
   Genes: cluster_2748
   Note: Added from OtherAsp via addRxnsAndMets()

3. (S)-1-pyrroline-5-carboxylate:NAD+ oxidoreductase (OtherAsp_R00707), EC 1.2.1.88
   2 H2O + NAD(+) + (S)-1-pyrroline-5-carboxylate <=> L-glutamate + NADH  (cytoplasm)
   Genes: cluster_3022 or cluster_676
   Note: Added from OtherAsp via addRxnsAndMets()

4. (S)-1-pyrroline-5-carboxylate:NADP+ oxidoreductase (OtherAsp_R00708), EC 1.2.1.88
   2 H2O + (S)-1-pyrroline-5-carboxylate + NADP(+) <=> L-glutamate + NADPH  (cytoplasm)
   Genes: cluster_3022 or cluster_676
   Note: Added from OtherAsp via addRxnsAndMets()